A KEGG organism pathway
Organism: Bos indicus (zebu cattle) (Eukaryotes > Animals > Mammals > Artiodactyla)
The steps and any description are KEGG's general ones. This genome's genes are matched to them by orthology.

Interactions and regulation (reference wiring, genes placed by orthology):
  Key: -> activation, -| inhibition, => induced expression, =| repressed expression, --- binding, -+- dissociation, ..> indirect effect, -/- lost interaction, ... state change.
  TRAK2 --- GABRA3 group (GABRA3, GABRA2, GABRA4, GABRA6, GABRA1, GABRA5, GABRB1, GABRB2, GABRB3, GABRD, GABRE, GABRG1, GABRG2, GABRG3, GABRP, GABRQ, 109561115 [GABRA])
  GABRA3 group --- PLCL1
  GABRA3 group --- HAP1
  GABARAPL1/GABARAPL2/GABARAP --- GABRA3 group
  GABRA3 group --- NSF
  4-Aminobutanoate -> GABBR2/GABBR1; GABRA3 group; GABRR3/GABRR1/GABRR2
  GABBR2/GABBR1 -> GNAI3 group (GNAI3, GNAI1, GNAI2, GNAO1, GNB1, GNB2, GNB3, GNB4, GNB5, GNG3, GNG4, GNG5, GNG7, GNG8, GNG11, GNG12, GNG14, GNG13, GNGT1, GNGT2, 109556958 [GNG11])
  GNAI3 group -| ADCY1 group (ADCY1, ADCY2, ADCY3, ADCY4, ADCY5, ADCY6, ADCY7, ADCY8, ADCY9); CACNA1A
  ADCY1 group -> 3',5'-Cyclic AMP
  3',5'-Cyclic AMP -> PRKACB/PRKACA
  GABRA3 group --- GPHN
  GNAI3 group -> KCNJ6
  GNAI3 group -| CACNA1A group (CACNA1A, CACNA1C, CACNA1D, CACNA1F)

Genes:
  GLS2 (109559352): glutaminase liver isoform, mitochondrial isoform X1 [K01425; EC 3.5.1.2]
  GLS (109568723): glutaminase kidney isoform, mitochondrial isoform X1 [K01425; EC 3.5.1.2]
  GAD2 (109567789): LOW QUALITY PROTEIN: glutamate decarboxylase 2 [K01580; EC 4.1.1.15]
  GAD1 (109576439): LOW QUALITY PROTEIN: glutamate decarboxylase 1 [K01580; EC 4.1.1.15]
  109577691: glutamate decarboxylase 1-like [K01580; EC 4.1.1.15]
  GLUL (109570357): glutamine synthetase [K01915; EC 6.3.1.2]
  PRKCA (109573366): protein kinase C alpha type [K02677; EC 2.7.11.13]
  CACNA1A (109560900): LOW QUALITY PROTEIN: voltage-dependent P/Q-type calcium channel subunit alpha-1A [K04344]
  PRKACB (109556827): LOW QUALITY PROTEIN: cAMP-dependent protein kinase catalytic subunit beta [K04345; EC 2.7.11.11]
  PRKACA (109561498): cAMP-dependent protein kinase catalytic subunit alpha [K04345; EC 2.7.11.11]
  GNG12 (109556175): guanine nucleotide-binding protein G(I)/G(S)/G(O) subunit gamma-12 [K04347]
  GNG14 (109561546): LOW QUALITY PROTEIN: uncharacterized LOC105372280 homolog [K04347]
  GNAO1 (109572786): guanine nucleotide-binding protein G(o) subunit alpha isoform X1 [K04534]
  GNB1 (109570386): guanine nucleotide-binding protein G(I)/G(S)/G(T) subunit beta-1 [K04536]
  GNB2 (109578415): guanine nucleotide-binding protein G(I)/G(S)/G(T) subunit beta-2 [K04537]
  GNB4 (109557856): guanine nucleotide-binding protein subunit beta-4 [K04538]
  GNB5 (109565125): guanine nucleotide-binding protein subunit beta-5 [K04539]
  GNG3 (109554309): guanine nucleotide-binding protein G(I)/G(S)/G(O) subunit gamma-3 [K04540]
  GNG4 (109553666): guanine nucleotide-binding protein G(I)/G(S)/G(O) subunit gamma-4 [K04541]
  GNG5 (109556134): guanine nucleotide-binding protein G(I)/G(S)/G(O) subunit gamma-5 [K04542]
  GNG7 (109561787): guanine nucleotide-binding protein G(I)/G(S)/G(O) subunit gamma-7 [K04543]
  GNG8 (109573005): guanine nucleotide-binding protein G(I)/G(S)/G(O) subunit gamma-8 [K04544]
  109556958: guanine nucleotide-binding protein G(I)/G(S)/G(O) subunit gamma-11 [K04546]
  GNG11 (109558211): guanine nucleotide-binding protein G(I)/G(S)/G(O) subunit gamma-11 [K04546]
  GNG13 (109578787): guanine nucleotide-binding protein G(I)/G(S)/G(O) subunit gamma-13 [K04547]
  GNGT1 (109558062): guanine nucleotide-binding protein G(T) subunit gamma-T1 [K04548]
  GNGT2 (109574071): guanine nucleotide-binding protein G(I)/G(S)/G(O) subunit gamma-T2 [K04549]
  GABBR2 (109562526): gamma-aminobutyric acid type B receptor subunit 2 [K04615]
  GABBR1 (109577195): gamma-aminobutyric acid type B receptor subunit 1 [K04615]
  GNAI3 (109555970): guanine nucleotide-binding protein G(k) subunit alpha [K04630]
  GNAI1 (109557337): guanine nucleotide-binding protein G(i) subunit alpha-1 [K04630]
  GNAI2 (109576257): guanine nucleotide-binding protein G(i) subunit alpha-2 [K04630]
  HAP1 (109574386): huntingtin-associated protein 1 [K04647]
  CACNA1C (109558615): LOW QUALITY PROTEIN: voltage-dependent L-type calcium channel subunit alpha-1C [K04850]
  CACNA1D (109576190): voltage-dependent L-type calcium channel subunit alpha-1D isoform X1 [K04851]
  CACNA1F (109554975): voltage-dependent L-type calcium channel subunit alpha-1F isoform X1 [K04853]
  KCNJ6 (109564739): G protein-activated inward rectifier potassium channel 2 [K05000]
  SLC6A1 (109576154): solute carrier family 6 (neurotransmitter transporter, GABA) member 1 [K05034]
  SLC6A11 (109576156): solute carrier family 6 (neurotransmitter transporter, GABA) member 11 [K05044]
  SLC6A12 (109559763): solute carrier family 6 (neurotransmitter transporter, betaine/GABA) member 12 [K05045]
  SLC6A13 (109558843): solute carrier family 6 (neurotransmitter transporter, GABA) member 13 [K05046]
  GABRA3 (109555492): gamma-aminobutyric acid receptor subunit alpha-3 [K05175]
  GABRA2 (109560437): gamma-aminobutyric acid receptor subunit alpha-2 isoform X1 [K05175]
  GABRA4 (109560440): gamma-aminobutyric acid receptor subunit alpha-4 isoform X1 [K05175]
  109561115: gamma-aminobutyric acid receptor subunit alpha-1-like [K05175]
  GABRA6 (109561310): gamma-aminobutyric acid receptor subunit alpha-6 [K05175]
  GABRA1 (109562274): gamma-aminobutyric acid receptor subunit alpha-1 [K05175]
  GABRA5 (109575269): gamma-aminobutyric acid receptor subunit alpha-5 [K05175]
  GABRB1 (109560027): gamma-aminobutyric acid receptor subunit beta-1-like [K05181]
  GABRB2 (109562272): gamma-aminobutyric acid receptor subunit beta-2 [K05181]
  GABRB3 (109575755): gamma-aminobutyric acid receptor subunit beta-3 [K05181]
  GABRD (109570239): gamma-aminobutyric acid receptor subunit delta [K05184]
  GABRE (109555489): gamma-aminobutyric acid receptor subunit epsilon [K05185]
  GABRG1 (109560148): gamma-aminobutyric acid receptor subunit gamma-1 [K05186]
  GABRG2 (109561311): gamma-aminobutyric acid receptor subunit gamma-2 isoform X1 [K05186]
  GABRG3 (109575123): LOW QUALITY PROTEIN: gamma-aminobutyric acid receptor subunit gamma-3-like [K05186]
  GABRP (109574749): gamma-aminobutyric acid receptor subunit pi [K05189]
  GABRR3 (109563908): gamma-aminobutyric acid receptor subunit rho-3 [K05190]
  GABRR1 (109563914): gamma-aminobutyric acid receptor subunit rho-1 [K05190]
  GABRR2 (109563915): gamma-aminobutyric acid receptor subunit rho-2 [K05190]
  GABRQ (109555022): gamma-aminobutyric acid receptor subunit theta [K05192]
  SRC (109567428): proto-oncogene tyrosine-protein kinase Src [K05704; EC 2.7.10.2]
  NSF (109574088): vesicle-fusing ATPase [K06027; EC 3.6.4.6]
  GNB3 (109558919): guanine nucleotide-binding protein G(I)/G(S)/G(T) subunit beta-3 isoform X1 [K07825]
  ADCY1 (109557525): adenylate cyclase type 1 [K08041; EC 4.6.1.1]
  ADCY2 (109574822): adenylate cyclase type 2 [K08042; EC 4.6.1.1]
  ADCY3 (109566330): adenylate cyclase type 3 [K08043; EC 4.6.1.1]
  ADCY4 (109564199): adenylate cyclase type 4 [K08044; EC 4.6.1.1]
  ADCY5 (109555842): adenylate cyclase type 5 [K08045; EC 4.6.1.1]
  ADCY6 (109559159): adenylate cyclase type 6 isoform X1 [K08046; EC 4.6.1.1]
  ADCY7 (109572478): adenylate cyclase type 7 isoform X1 [K08047; EC 4.6.1.1]
  ADCY8 (109568647): adenylate cyclase type 8 isoform X1 [K08048; EC 4.6.1.1]
  ADCY9 (109578364): adenylate cyclase type 9 isoform X1 [K08049; EC 4.6.1.1]
  GABARAPL1 (109559670): gamma-aminobutyric acid receptor-associated protein-like 1 [K08341]
  GABARAPL2 (109572143): gamma-aminobutyric acid receptor-associated protein-like 2 [K08341]
  GABARAP (109573765): gamma-aminobutyric acid receptor-associated protein [K08341]
  ABAT (109578538): 4-aminobutyrate aminotransferase, mitochondrial [K13524; EC 2.6.1.19, 2.6.1.22]
  SLC38A3 (109576399): sodium-coupled neutral amino acid transporter 3 isoform X1 [K13576]
  SLC38A2 (109559188): sodium-coupled neutral amino acid transporter 2 isoform X1 [K14207]
  SLC38A1 (109559189): LOW QUALITY PROTEIN: sodium-coupled neutral amino acid transporter 1 [K14990]
  TRAK2 (109569549): trafficking kinesin-binding protein 2 [K15374]
  PLCL1 (109569193): inactive phospholipase C-like protein 1 [K15375]
  GPHN (109565261): gephyrin [K15376; EC 2.10.1.1, 2.7.7.75]
  PRKCB (109578560): protein kinase C beta type isoform X1 [K19662; EC 2.7.11.13]
  PRKCG (109572998): protein kinase C gamma type [K19663; EC 2.7.11.13]
  SLC12A5 (109567508): solute carrier family 12 (potassium/chloride transporter), member 5 [K23967]

This pathway is GABAergic synapse - Bos indicus (zebu cattle).
KEGG pathway biu04727
Class: Organismal Systems > Nervous system

Gamma aminobutyric acid (GABA) is the most abundant inhibitory neurotransmitter in the mammalian central nervous system (CNS). When released in the synaptic cleft, GABA binds to three major classes of receptors: GABAA, GABAB, and GABAC receptors. GABAA and GABAC receptors are ionotropic and mediate fast GABA responses by triggering chloride channel openings, while GABAB receptors are metabotropic and mediate slower GABA responses by activating G-proteins and influencing second messenger systems. GABAA receptors, the major sites for fast inhibitory neurotransmission in the CNS, are regulated by phosphorylation mechanisms, affecting both their functional properties and their cell surface mobility and trafficking. GABA release by the presynaptic terminal is negatively regulated by GABAB autoreceptors, and is cleared from the extracellular space by GABA transporters (GATs) located either on the presynaptic terminal or neighboring glial cells.
